Organism: Populus trichocarpa
Source: MapMan bin assignment (PLAZA 5.0)

Genes assigned to this bin (1):
- LOC7495501 (thioredoxin domain-containing protein PLP3B)

MapMan bin: Cytoskeleton organisation > microtubular network > microtubule Tubulin heterodimer formation > CCT-interacting tubulin folding cofactor (PLP3)
Identifier: 20.1.2.3
Parent bin: Cytoskeleton organisation > microtubular network > microtubule Tubulin heterodimer formation
